Organism: Neisseria wadsworthii 9715. Proteins placed by automatic annotation (unreviewed entries).

Other members. Genes: acpP3 (HMPREF9370_2300, G4CT90)

Pathway: KDO(2)-lipid A biosynthesis (glycolipid biosynthesis) in Neisseria wadsworthii 9715.
